Organism: Desulfosarcina alkanivorans. Proteins placed by automatic annotation (unreviewed entries).

Sub-pathway: L-histidine from 5-phospho-alpha-D-ribose 1-diphosphate
Step 1 of 9: ATP phosphoribosyltransferase (EC 2.4.2.17). Genes: hisG_1 (DSCA_41490, A0A5K7YQP6), hisG_2 (DSCA_51570, A0A5K7Z3L4)
  1-(5-phospho-beta-D-ribosyl)-ATP + diphosphate = 5-phospho-alpha-D-ribose 1-diphosphate + ATP [RHEA:18473]
Step 2 of 9: phosphoribosyl-ATP diphosphatase (EC 3.6.1.31). Genes: hisE (DSCA_51560, A0A5K7YPR5)
  1-(5-phospho-beta-D-ribosyl)-ATP + H2O = 1-(5-phospho-beta-D-ribosyl)-5'-AMP + diphosphate + H(+) [RHEA:22828]
Step 3 of 9: phosphoribosyl-AMP cyclohydrolase (EC 3.5.4.19); phosphoribosyl-ATP diphosphatase (EC 3.6.1.31). Genes: hisI (DSCA_41480, A0A5K7YN26)
  1-(5-phospho-beta-D-ribosyl)-5'-AMP + H2O = 1-(5-phospho-beta-D-ribosyl)-5-[(5-phospho-beta-D-ribosylamino)methylideneamino]imidazole-4-carboxamide [RHEA:20049]
  1-(5-phospho-beta-D-ribosyl)-ATP + H2O = 1-(5-phospho-beta-D-ribosyl)-5'-AMP + diphosphate + H(+) [RHEA:22828]
Step 5 of 9: imidazole glycerol-phosphate synthase (EC 4.3.2.10); glutaminase (EC 3.5.1.2). Genes: hisH (DSCA_04360, A0A5K7YC43)
  5-[(5-phospho-1-deoxy-D-ribulos-1-ylimino)methylamino]-1-(5-phospho-beta-D-ribosyl)imidazole-4-carboxamide + L-glutamine = D-erythro-1-(imidazol-4-yl)glycerol 3-phosphate + 5-amino-1-(5-phospho-beta-D-ribosyl)imidazole-4-carboxamide + L-glutamate + H(+) [RHEA:24793]
  L-glutamine + H2O = L-glutamate + NH4(+) [RHEA:15889]
Step 6 of 9: imidazoleglycerol-phosphate dehydratase (EC 4.2.1.19). Genes: hisB (DSCA_13950, A0A5K7YG61)
  D-erythro-1-(imidazol-4-yl)glycerol 3-phosphate = 3-(imidazol-4-yl)-2-oxopropyl phosphate + H2O [RHEA:11040]
Step 7 of 9: histidinol-phosphate transaminase (EC 2.6.1.9). Genes: hisC2 (DSCA_04890, A0A5K7YFM1)
  L-histidinol phosphate + 2-oxoglutarate = 3-(imidazol-4-yl)-2-oxopropyl phosphate + L-glutamate [RHEA:23744]
Step 8 of 9: histidinol-phosphatase (EC 3.1.3.15). Genes: hisK_1 (DSCA_15050, A0A5K7YGN5), hisK_2 (DSCA_27850, A0A5K7YKE4)
  L-histidinol phosphate + H2O = L-histidinol + phosphate [RHEA:14465]
Step 9 of 9: histidinol dehydrogenase (EC 1.1.1.23). Genes: hisD_2 (DSCA_58080, A0A5K7YTC0)
  L-histidinol + 2 NAD(+) + H2O = L-histidine + 2 NADH + 3 H(+) [RHEA:20641]

Pathway: L-histidine biosynthesis (amino-acid biosynthesis) in Desulfosarcina alkanivorans.
